EMBL GEMs Rhodococcus zopfii NBRC 100606 JCM 9919: Glycerophospholipid metabolism
Organism: Rhodococcus zopfii NBRC 100606 JCM 9919
51 reactions and 22 genes.
The model file names no subsystems; reactions are grouped by the subsystem or pathway that their identifiers have in BiGG, VMH, KEGG or MetaCyc, so a group may be only a fragment of its pathway.

1. 2-acyl-glycerophospho-ethanolamine acyltransferase (n-C12:0) (2AGPEAT120)
   2-Acyl-sn-glycero-3-phosphoethanolamine (n-C12:0) + ATP + Dodecanoate (n-C12:0) → AMP + Phosphatidylethanolamine (didodecanoyl, n-C12:0) + Diphosphate  (cytosol)

2. 2-acyl-glycerophospho-ethanolamine acyltransferase (n-C14:0) (2AGPEAT140)
   2-Acyl-sn-glycero-3-phosphoethanolamine (n-C14:0) + ATP + Tetradecanoate (n-C14:0) → AMP + Phosphatidylethanolamine (ditetradecanoyl, n-C14:0) + Diphosphate  (cytosol)

3. 2-acyl-glycerophospho-ethanolamine acyltransferase (n-C14:1) (2AGPEAT141)
   2-Acyl-sn-glycero-3-phosphoethanolamine (n-C14:1) + ATP + Tetradecenoate (n-C14:1) → AMP + Phosphatidylethanolamine (ditetradec-7-enoyl, n-C14:1) + Diphosphate  (cytosol)

4. 2-acyl-glycerophospho-ethanolamine acyltransferase (n-C16:1) (2AGPEAT161)
   2-Acyl-sn-glycero-3-phosphoethanolamine (n-C16:1) + ATP + Hexadecenoate (n-C16:1) → AMP + Phosphatidylethanolamine (dihexadec-9enoyl, n-C16:1) + Diphosphate  (cytosol)

5. Acyl-(acyl carrier protein):phosphate acyltransferase (C18:1) (ACPPAT181)
   H+ + Cis-octadec-11-enoyl-[acyl-carrier protein] (n-C18:1) + Phosphate → Acyl carrier protein + Octadecanoyl-phosphate (n-C18:1)  (cytosol)

6. Acylphosphatase (C18:1) (APH181)
   H2O + Octadecanoyl-phosphate (n-C18:1) → 2 H+ + Octadecenoate (n-C18:1) + Phosphate  (cytosol)
   Genes: WP_072811001.1

7. 2-acyl-glycerophospho-ethanolamine acyltransferase (n-C18:1) (2AGPEAT181)
   2-Acyl-sn-glycero-3-phosphoethanolamine (n-C18:1) + ATP + Octadecenoate (n-C18:1) → AMP + Phosphatidylethanolamine (dioctadec-11-enoyl, n-C18:1) + Diphosphate  (cytosol)

8. Diacylglycerol kinase (n-C12:0) (DAGK120)
   1,2-Diacyl-sn-glycerol (didodecanoyl, n-C12:0) + ATP → ADP + H+ + 1,2-didodecanoyl-sn-glycerol 3-phosphate  (cytosol)
   Genes: WP_072811556.1

9. Diacylglycerol kinase (n-C14:0) (DAGK140)
   1,2-Diacyl-sn-glycerol (ditetradecanoyl, n-C14:0) + ATP → ADP + H+ + 1,2-ditetradecanoyl-sn-glycerol 3-phosphate  (cytosol)
   Genes: WP_072811556.1

10. Diacylglycerol kinase (n-C14:1) (DAGK141)
   1,2-Diacyl-sn-glycerol (ditetradec-7-enoyl, n-C14:1) + ATP → ADP + H+ + 1,2-ditetradec-7-enoyl-sn-glycerol 3-phosphate  (cytosol)
   Genes: WP_072811556.1

11. Diacylglycerol kinase (n-C16:0) (DAGK160), EC 2.7.1.107
   1,2-Diacyl-sn-glycerol (dihexadecanoyl, n-C16:0) + ATP → ADP + H+ + 1,2-dihexadecanoyl-sn-glycerol 3-phosphate  (cytosol)
   Genes: WP_072811556.1 or WP_083583612.1

12. CDP-diacylglycerol synthetase (n-C16:0) (DASYN160), EC 2.7.7.41
   CTP + H+ + 1,2-dihexadecanoyl-sn-glycerol 3-phosphate → CDP-1,2-dihexadecanoylglycerol + Diphosphate  (cytosol)
   Genes: WP_072810835.1

13. CDPPT160
   CDP-1,2-dihexadecanoylglycerol + Myo-Inositol → CMP + H+ + Phosphatidyl 1D myo inositol  (cytosol)
   Genes: WP_072814740.1

14. Phosphatidylglycerol synthase (n-C16:0) (PGSA160), EC 2.7.8.5
   CDP-1,2-dihexadecanoylglycerol + Glycerol 3-phosphate → CMP + H+ + Phosphatidylglycerophosphate (dihexadecanoyl, n-C16:0)  (cytosol)
   Genes: WP_072808700.1 or WP_072811025.1

15. Phosphatidylglycerol phosphate phosphatase (n-C16:0) (PGPP160), EC 3.1.3.27
   H2O + Phosphatidylglycerophosphate (dihexadecanoyl, n-C16:0) → Phosphatidylglycerol (dihexadecanoyl, n-C16:0) + Phosphate  (cytosol)

16. Phosphatidylserine syntase (n-C16:0) (PSSA160), EC 2.7.8.8
   CDP-1,2-dihexadecanoylglycerol + L-Serine → CMP + H+ + Phosphatidylserine (dihexadecanoyl, n-C16:0)  (cytosol)
   Genes: WP_072811411.1

17. Phosphatidylserine decarboxylase (n-C16:0) (PSD160), EC 4.1.1.65
   H+ + Phosphatidylserine (dihexadecanoyl, n-C16:0) → CO2 + Phosphatidylethanolamine (dihexadecanoyl, n-C16:0)  (cytosol)
   Genes: WP_072811373.1

18. Diacylglycerol kinase (n-C16:1) (DAGK161)
   1,2-Diacyl-sn-glycerol (dihexadec-9-enoyl, n-C16:1) + ATP → ADP + H+ + 1,2-dihexadec-9-enoyl-sn-glycerol 3-phosphate  (cytosol)
   Genes: WP_072811556.1

19. Diacylglycerol kinase (n-C18:1) (DAGK181)
   1,2-Diacyl-sn-glycerol (dioctadec-11-enoyl, n-C18:1) + ATP → ADP + H+ + 1,2-dioctadec-11-enoyl-sn-glycerol 3-phosphate  (cytosol)
   Genes: WP_072811556.1

20. Lysophospholipase L2 (2-acylglycerophosphoethanolamine, n-C16:0) (LPLIPAL2E160), EC 3.1.1.5
   2-Acyl-sn-glycero-3-phosphoethanolamine (n-C16:0) + H2O → Sn-Glycero-3-phosphoethanolamine + H+ + Hexadecanoate (n-C16:0)  (cytosol)
   Genes: WP_072814779.1

21. Glycerophosphodiester phosphodiesterase (Glycerophosphoethanolamine) (GPDDA2), EC 3.1.4.46
   Sn-Glycero-3-phosphoethanolamine + H2O → Ethanolamine + Glycerol 3-phosphate + H+  (cytosol)
   Genes: WP_072809118.1 or WP_072814790.1

22. Glycerol-3-phosphate acyltransferase (C16:0) (G3PAT160), EC 2.3.1.15
   Glycerol 3-phosphate + Palmitoyl-ACP (n-C16:0ACP) → 1-hexadecanoyl-sn-glycerol 3-phosphate + Acyl carrier protein  (cytosol)
   Genes: WP_072815423.1

23. 1-hexadecanoyl-sn-glycerol 3-phosphate O-acyltransferase (n-C16:0) (AGPAT160), EC 2.3.1.51
   1-hexadecanoyl-sn-glycerol 3-phosphate + Palmitoyl-ACP (n-C16:0ACP) → Acyl carrier protein + 1,2-dihexadecanoyl-sn-glycerol 3-phosphate  (cytosol)
   Genes: WP_072811176.1 or WP_072813795.1 or WP_072815422.1 or WP_083583679.1

24. Glycerol-3-phosphate acyltransferase (C18:0) (G3PAT180), EC 2.3.1.15
   Glycerol 3-phosphate + Octadecanoyl-ACP (n-C18:0ACP) → 1-octadecanoyl-sn-glycerol 3-phosphate + Acyl carrier protein  (cytosol)

25. 1-octadecanoyl-sn-glycerol 3-phosphate O-acyltransferase (n-C18:0) (AGPAT180), EC 2.3.1.51
   1-octadecanoyl-sn-glycerol 3-phosphate + Octadecanoyl-ACP (n-C18:0ACP) → Acyl carrier protein + 1,2-dioctadecanoyl-sn-glycerol 3-phosphate  (cytosol)
   Genes: WP_072811176.1 or WP_083583679.1

26. CDP-diacylglycerol synthetase (n-C18:0) (DASYN180), EC 2.7.7.41
   CTP + H+ + 1,2-dioctadecanoyl-sn-glycerol 3-phosphate → CDP-1,2-dioctadecanoylglycerol + Diphosphate  (cytosol)

27. Phosphatidylserine syntase (n-C18:0) (PSSA180), EC 2.7.8.8
   CDP-1,2-dioctadecanoylglycerol + L-Serine → CMP + H+ + Phosphatidylserine (dioctadecanoyl, n-C18:0)  (cytosol)
   Genes: WP_072811411.1

28. Phosphatidylserine decarboxylase (n-C18:0) (PSD180), EC 4.1.1.65
   H+ + Phosphatidylserine (dioctadecanoyl, n-C18:0) → CO2 + Phosphatidylethanolamine (dioctadecanoyl, n-C18:0)  (cytosol)
   Genes: WP_072811373.1

29. Glycerol-3-phosphate dehydrogenase (NAD) (G3PD1), EC 1.1.1.94
   Glycerol 3-phosphate + NAD+ ⇌ Dihydroxyacetone phosphate + H+ + NADH  (cytosol)
   Genes: WP_072810124.1 or WP_072810976.1 or WP_072812663.1 or WP_072814323.1 or WP_072814806.1

30. Lysophospholipase L2 (2-acylglycerophosphoethanolamine, n-C18:0) (LPLIPAL2E180), EC 3.1.1.5
   2-Acyl-sn-glycero-3-phosphoethanolamine (n-C18:0) + H2O → Sn-Glycero-3-phosphoethanolamine + H+ + Octadecanoate (n-C18:0)  (cytosol)
   Genes: WP_072814779.1

31. 2-acyl-glycerophospho-glycerol acyltransferase (n-C18:0) (2AGPGAT180)
   2-Acyl-sn-glycero-3-phosphoglycerol (n-C18:0) + ATP + Octadecanoate (n-C18:0) → AMP + Phosphatidylglycerol (dioctadecanoyl, n-C18:0) + Diphosphate  (cytosol)

32. Lysophospholipase L2 (2-acylglycerophosphoglycerol, n-C16:0) (LPLIPAL2G160)
   2-Acyl-sn-glycero-3-phosphoglycerol (n-C16:0) + H2O → Glycerophosphoglycerol + H+ + Hexadecanoate (n-C16:0)  (cytosol)

33. Glycerophosphodiester phosphodiesterase (Glycerophosphoglycerol) (GPDDA4), EC 3.1.4.46
   Glycerophosphoglycerol + H2O → Glycerol + Glycerol 3-phosphate + H+  (cytosol)
   Genes: WP_072814790.1

34. Phosphatidate phosphatase (periplasmic, n-C12:0) (PAPA120pp)
   H2O + 1,2-didodecanoyl-sn-glycerol 3-phosphate → 1,2-Diacyl-sn-glycerol (didodecanoyl, n-C12:0) + Phosphate  (periplasm)

35. Phosphatidate phosphatase (periplasmic, n-C14:0) (PAPA140pp)
   H2O + 1,2-ditetradecanoyl-sn-glycerol 3-phosphate → 1,2-Diacyl-sn-glycerol (ditetradecanoyl, n-C14:0) + Phosphate  (periplasm)

36. Phosphatidate phosphatase (periplasmic, n-C14:1) (PAPA141pp)
   H2O + 1,2-ditetradec-7-enoyl-sn-glycerol 3-phosphate → 1,2-Diacyl-sn-glycerol (ditetradec-7-enoyl, n-C14:1) + Phosphate  (periplasm)

37. Phosphatidate phosphatase (periplasmic, n-C16:1) (PAPA161pp)
   H2O + 1,2-dihexadec-9-enoyl-sn-glycerol 3-phosphate → 1,2-Diacyl-sn-glycerol (dihexadec-9-enoyl, n-C16:1) + Phosphate  (periplasm)

38. Phosphatidate phosphatase (periplasmic, n-C18:1) (PAPA181pp)
   H2O + 1,2-dioctadec-11-enoyl-sn-glycerol 3-phosphate → 1,2-Diacyl-sn-glycerol (dioctadec-11-enoyl, n-C18:1) + Phosphate  (periplasm)

39. Phospholipase A1 (phosphatidylethanolamine, n-C12:0) (periplasm) (PLIPA1E120pp)
   H2O + Phosphatidylethanolamine (didodecanoyl, n-C12:0) → 2-Acyl-sn-glycero-3-phosphoethanolamine (n-C12:0) + Dodecanoate (n-C12:0) + H+  (periplasm)

40. Phospholipase A1 (phosphatidylethanolamine, n-C14:0) (periplasm) (PLIPA1E140pp)
   H2O + Phosphatidylethanolamine (ditetradecanoyl, n-C14:0) → 2-Acyl-sn-glycero-3-phosphoethanolamine (n-C14:0) + H+ + Tetradecanoate (n-C14:0)  (periplasm)

41. Phospholipase A1 (phosphatidylethanolamine, n-C14:1) (periplasm) (PLIPA1E141pp)
   H2O + Phosphatidylethanolamine (ditetradec-7-enoyl, n-C14:1) → 2-Acyl-sn-glycero-3-phosphoethanolamine (n-C14:1) + H+ + Tetradecenoate (n-C14:1)  (periplasm)

42. Phospholipase A1 (phosphatidylethanolamine, n-C16:0) (periplasm) (PLIPA1E160pp), EC 3.1.1.32
   H2O + Phosphatidylethanolamine (dihexadecanoyl, n-C16:0) → 2-Acyl-sn-glycero-3-phosphoethanolamine (n-C16:0) + H+ + Hexadecanoate (n-C16:0)  (periplasm)

43. Phospholipase A1 (phosphatidylethanolamine, n-C16:1) (periplasm) (PLIPA1E161pp)
   H2O + Phosphatidylethanolamine (dihexadec-9enoyl, n-C16:1) → 2-Acyl-sn-glycero-3-phosphoethanolamine (n-C16:1) + H+ + Hexadecenoate (n-C16:1)  (periplasm)

44. Phospholipase A1 (phosphatidylethanolamine, n-C18:0) (periplasm) (PLIPA1E180pp), EC 3.1.1.32
   H2O + Phosphatidylethanolamine (dioctadecanoyl, n-C18:0) → 2-Acyl-sn-glycero-3-phosphoethanolamine (n-C18:0) + H+ + Octadecanoate (n-C18:0)  (periplasm)

45. Phospholipase A1 (phosphatidylethanolamine, n-C18:1) (periplasm) (PLIPA1E181pp)
   H2O + Phosphatidylethanolamine (dioctadec-11-enoyl, n-C18:1) → 2-Acyl-sn-glycero-3-phosphoethanolamine (n-C18:1) + H+ + Octadecenoate (n-C18:1)  (periplasm)

46. Phospholipase A1 (phosphatidylglycerol, n-C16:0) (periplasm) (PLIPA1G160pp)
   H2O + Phosphatidylglycerol (dihexadecanoyl, n-C16:0) → 2-Acyl-sn-glycero-3-phosphoglycerol (n-C16:0) + H+ + Hexadecanoate (n-C16:0)  (periplasm)

47. Phospholipase A1 (phosphatidylglycerol, n-C18:0) (periplasm) (PLIPA1G180pp)
   H2O + Phosphatidylglycerol (dioctadecanoyl, n-C18:0) → 2-Acyl-sn-glycero-3-phosphoglycerol (n-C18:0) + H+ + Octadecanoate (n-C18:0)  (periplasm)

48. CDP-Diacylglycerol pyrophostatase (C16:0, C19:0) (CDAPPA160190)
   H2O + Cdp diacylglycerol (C16:0, C19:0) → CMP + 2 H+ + 1,2-sn-glycerol 3-phosphate  (cytosol)

49. CDP-diacylglycerol synthetase (C16:0, C19:0) (DASYN160190)
   CTP + H+ + 1,2-sn-glycerol 3-phosphate → Diphosphate + Cdp diacylglycerol (C16:0, C19:0)  (cytosol)
   Genes: WP_072810835.1

50. CDAPPA190
   H2O + Cdp diacylglycerol (C19:0, C19:0) → CMP + 2 H+ + 1,2-sn-glycerol 3-phosphate  (cytosol)

51. DASYN190190
   CTP + H+ + 1,2-sn-glycerol 3-phosphate → Diphosphate + Cdp diacylglycerol (C19:0, C19:0)  (cytosol)
   Genes: WP_072810835.1